# Cell cycle organisation > cytokinesis > phragmoplast disassembly > NACK-PQR signalling pathway > MAPK-kinase (NQK/ANQ)

Organism: Quercus lobata
Source: MapMan bin assignment (PLAZA 5.0)

Genes assigned to this bin (2):
- LOC115976077 (mitogen-activated protein kinase kinase 2-like)
- MKK6 (MAP kinase kinase 6)

Identifier: 13.4.4.1.3
Parent bin: Cell cycle organisation > cytokinesis > phragmoplast disassembly > NACK-PQR signalling pathway
